# Protein homeostasis > ubiquitin-proteasome system > membrane-associated protein degradation > ER-associated protein degradation (ERAD) > delivery to proteasome > ubiquitin shuttling factor (RAD23)

Organism: Triticum turgidum
Source: MapMan bin assignment (PLAZA 5.0)

Genes assigned to this bin (5):
TRITD6Bv1G065780, TRITD7Av1G071110, TRITD7Bv1G047210, TRITD6Av1G054190, TRITD5Bv1G124970

Identifier: 19.2.4.2.4.1
Parent bin: Protein homeostasis > ubiquitin-proteasome system > membrane-associated protein degradation > ER-associated protein degradation (ERAD) > delivery to proteasome
